UDP-alpha-D-glucuronate biosynthesis in Mycolicibacterium pulveris

Class: Nucleotide-sugar biosynthesis. Proteins placed by automatic annotation (unreviewed entries).

Sub-pathway: UDP-alpha-D-glucuronate from UDP-alpha-D-glucose
Step 1 of 1: UDP-glucose 6-dehydrogenase (EC 1.1.1.22). Genes: MPUL_12490 (A0A7I7UGS3), MPUL_18660 (A0A7I7UGS4)
  UDP-alpha-D-glucose + 2 NAD(+) + H2O = UDP-alpha-D-glucuronate + 2 NADH + 3 H(+) [RHEA:23596]
